Fatty acid degradation - Prauserella marina
KEGG pathway pmad00071
Organism: Prauserella marina (Prokaryotes > Bacteria > Actinomycetota > Prauserella)
Genes are placed on KEGG's reference pathway by orthology. The organism may not use every step.
Class: Metabolism > Lipid metabolism

[beta-Oxidation (module M00087, complete in this genome)]
1) Palmitoyl-CoA => trans-Hexadec-2-enoyl-CoA. Palmitoyl-CoA + FAD <=> trans-Hexadec-2-enoyl-CoA + FADH2 (R01279, EC 1.3.3.6, 1.3.8.7, 1.3.8.8). Catalysed by acyl-CoA oxidase: BAY61_26630; acyl-CoA dehydrogenase: BAY61_06760, BAY61_19370, BAY61_19530, BAY61_25795, BAY61_27665; long-chain-acyl-CoA dehydrogenase: BAY61_10800.
2) trans-Hexadec-2-enoyl-CoA <=> (S)-3-Hydroxyhexadecanoyl-CoA. (S)-3-Hydroxyhexadecanoyl-CoA <=> trans-Hexadec-2-enoyl-CoA + H2O (R04738, EC 4.2.1.17). Catalysed by enoyl-CoA hydratase: BAY61_15235, BAY61_18650, BAY61_24310; 3-hydroxyacyl-CoA dehydrogenase / enoyl-CoA hydratase / 3-hydroxybutyryl-CoA epimerase: BAY61_25775.
3) (S)-3-Hydroxyhexadecanoyl-CoA <=> 3-Oxopalmitoyl-CoA. (S)-3-Hydroxyhexadecanoyl-CoA + NAD+ <=> 3-Oxopalmitoyl-CoA + NADH + H+ (R04737, EC 1.1.1.35). Catalysed by 3-hydroxyacyl-CoA dehydrogenase / enoyl-CoA hydratase / 3-hydroxybutyryl-CoA epimerase: BAY61_25775; 3-hydroxyacyl-CoA dehydrogenase: BAY61_05955.
4) 3-Oxopalmitoyl-CoA <=> Tetradecanoyl-CoA + Acetyl-CoA. Tetradecanoyl-CoA + Acetyl-CoA <=> CoA + 3-Oxopalmitoyl-CoA (R03991, EC 2.3.1.16). Catalysed by acetyl-CoA acyltransferase: BAY61_10980, BAY61_11285, BAY61_16240, BAY61_24710, BAY61_27275.
5) Tetradecanoyl-CoA => trans-Tetradec-2-enoyl-CoA. Tetradecanoyl-CoA + FAD <=> trans-Tetradec-2-enoyl-CoA + FADH2 (R03990, EC 1.3.3.6, 1.3.8.7, 1.3.8.8). Catalysed by acyl-CoA oxidase: BAY61_26630; acyl-CoA dehydrogenase: BAY61_06760, BAY61_19370, BAY61_19530, BAY61_25795, BAY61_27665; long-chain-acyl-CoA dehydrogenase: BAY61_10800.
6) trans-Tetradec-2-enoyl-CoA <=> (S)-3-Hydroxytetradecanoyl-CoA. (S)-3-Hydroxytetradecanoyl-CoA <=> trans-Tetradec-2-enoyl-CoA + H2O (R04740, EC 4.2.1.17). Catalysed by enoyl-CoA hydratase: BAY61_15235, BAY61_18650, BAY61_24310; 3-hydroxyacyl-CoA dehydrogenase / enoyl-CoA hydratase / 3-hydroxybutyryl-CoA epimerase: BAY61_25775.
7) (S)-3-Hydroxytetradecanoyl-CoA <=> 3-Oxotetradecanoyl-CoA. (S)-3-Hydroxytetradecanoyl-CoA + NAD+ <=> 3-Oxotetradecanoyl-CoA + NADH (R04739, EC 1.1.1.35). Catalysed by 3-hydroxyacyl-CoA dehydrogenase / enoyl-CoA hydratase / 3-hydroxybutyryl-CoA epimerase: BAY61_25775; 3-hydroxyacyl-CoA dehydrogenase: BAY61_05955.
8) 3-Oxotetradecanoyl-CoA <=> Lauroyl-CoA + Acetyl-CoA. Lauroyl-CoA + Acetyl-CoA <=> CoA + 3-Oxotetradecanoyl-CoA (R03858, EC 2.3.1.16). Catalysed by acetyl-CoA acyltransferase: BAY61_10980, BAY61_11285, BAY61_16240, BAY61_24710, BAY61_27275.
9) Lauroyl-CoA => 2-trans-Dodecenoyl-CoA. Lauroyl-CoA + FAD <=> 2-trans-Dodecenoyl-CoA + FADH2 (R03857, EC 1.3.3.6, 1.3.8.7, 1.3.8.8). Catalysed by acyl-CoA oxidase: BAY61_26630; acyl-CoA dehydrogenase: BAY61_06760, BAY61_19370, BAY61_19530, BAY61_25795, BAY61_27665; long-chain-acyl-CoA dehydrogenase: BAY61_10800.
10) 2-trans-Dodecenoyl-CoA <=> (S)-3-Hydroxydodecanoyl-CoA. (S)-3-Hydroxydodecanoyl-CoA <=> 2-trans-Dodecenoyl-CoA + H2O (R04170, EC 4.2.1.17). Catalysed by enoyl-CoA hydratase: BAY61_15235, BAY61_18650, BAY61_24310; 3-hydroxyacyl-CoA dehydrogenase / enoyl-CoA hydratase / 3-hydroxybutyryl-CoA epimerase: BAY61_25775.
11) (S)-3-Hydroxydodecanoyl-CoA <=> 3-Oxododecanoyl-CoA. (S)-3-Hydroxydodecanoyl-CoA + NAD+ <=> 3-Oxododecanoyl-CoA + NADH + H+ (R04741, EC 1.1.1.35). Catalysed by 3-hydroxyacyl-CoA dehydrogenase / enoyl-CoA hydratase / 3-hydroxybutyryl-CoA epimerase: BAY61_25775; 3-hydroxyacyl-CoA dehydrogenase: BAY61_05955.
12) 3-Oxododecanoyl-CoA <=> Decanoyl-CoA + Acetyl-CoA. Decanoyl-CoA + Acetyl-CoA <=> CoA + 3-Oxododecanoyl-CoA (R04742, EC 2.3.1.16). Catalysed by acetyl-CoA acyltransferase: BAY61_10980, BAY61_11285, BAY61_16240, BAY61_24710, BAY61_27275.
13) Decanoyl-CoA => trans-Dec-2-enoyl-CoA. Decanoyl-CoA + FAD <=> trans-Dec-2-enoyl-CoA + FADH2 (R04754, EC 1.3.3.6, 1.3.8.7, 1.3.8.8). Catalysed by acyl-CoA oxidase: BAY61_26630; acyl-CoA dehydrogenase: BAY61_06760, BAY61_19370, BAY61_19530, BAY61_25795, BAY61_27665; long-chain-acyl-CoA dehydrogenase: BAY61_10800.
14) trans-Dec-2-enoyl-CoA <=> (S)-Hydroxydecanoyl-CoA. (S)-Hydroxydecanoyl-CoA <=> trans-Dec-2-enoyl-CoA + H2O (R04744, EC 4.2.1.17). Catalysed by enoyl-CoA hydratase: BAY61_15235, BAY61_18650, BAY61_24310; 3-hydroxyacyl-CoA dehydrogenase / enoyl-CoA hydratase / 3-hydroxybutyryl-CoA epimerase: BAY61_25775.
15) (S)-Hydroxydecanoyl-CoA <=> 3-Oxodecanoyl-CoA. (S)-Hydroxydecanoyl-CoA + NAD+ <=> 3-Oxodecanoyl-CoA + NADH + H+ (R04743, EC 1.1.1.35). Catalysed by 3-hydroxyacyl-CoA dehydrogenase: BAY61_05955.
16) 3-Oxodecanoyl-CoA <=> Octanoyl-CoA + Acetyl-CoA. Octanoyl-CoA + Acetyl-CoA <=> CoA + 3-Oxodecanoyl-CoA (R03778, EC 2.3.1.16). Catalysed by acetyl-CoA acyltransferase: BAY61_10980, BAY61_11285, BAY61_16240, BAY61_24710, BAY61_27275.
17) Octanoyl-CoA => trans-Oct-2-enoyl-CoA. Octanoyl-CoA + FAD <=> trans-Oct-2-enoyl-CoA + FADH2 (R03777, EC 1.3.3.6, 1.3.8.7, 1.3.8.8). Catalysed by acyl-CoA oxidase: BAY61_26630; acyl-CoA dehydrogenase: BAY61_06760, BAY61_19370, BAY61_19530, BAY61_25795, BAY61_27665; long-chain-acyl-CoA dehydrogenase: BAY61_10800.
18) trans-Oct-2-enoyl-CoA <=> (S)-3-Hydroxyoctanoyl-CoA. (S)-3-Hydroxyoctanoyl-CoA <=> trans-Oct-2-enoyl-CoA + H2O (R04746, EC 4.2.1.17). Catalysed by enoyl-CoA hydratase: BAY61_15235, BAY61_18650, BAY61_24310; 3-hydroxyacyl-CoA dehydrogenase / enoyl-CoA hydratase / 3-hydroxybutyryl-CoA epimerase: BAY61_25775.
19) (S)-3-Hydroxyoctanoyl-CoA <=> 3-Oxooctanoyl-CoA. (S)-3-Hydroxyoctanoyl-CoA + NAD+ <=> 3-Oxooctanoyl-CoA + NADH + H+ (R04745, EC 1.1.1.35). Catalysed by 3-hydroxyacyl-CoA dehydrogenase / enoyl-CoA hydratase / 3-hydroxybutyryl-CoA epimerase: BAY61_25775; 3-hydroxyacyl-CoA dehydrogenase: BAY61_05955.
20) 3-Oxooctanoyl-CoA <=> Hexanoyl-CoA + Acetyl-CoA. Hexanoyl-CoA + Acetyl-CoA <=> CoA + 3-Oxooctanoyl-CoA (R04747, EC 2.3.1.16). Catalysed by acetyl-CoA acyltransferase: BAY61_10980, BAY61_11285, BAY61_16240, BAY61_24710, BAY61_27275.
21) Hexanoyl-CoA => trans-Hex-2-enoyl-CoA. Hexanoyl-CoA + FAD <=> trans-Hex-2-enoyl-CoA + FADH2 (R04751, EC 1.3.3.6, 1.3.8.7, 1.3.8.8). Catalysed by acyl-CoA oxidase: BAY61_26630; acyl-CoA dehydrogenase: BAY61_06760, BAY61_19370, BAY61_19530, BAY61_25795, BAY61_27665; long-chain-acyl-CoA dehydrogenase: BAY61_10800.
22) trans-Hex-2-enoyl-CoA <=> (S)-Hydroxyhexanoyl-CoA. (S)-Hydroxyhexanoyl-CoA <=> trans-Hex-2-enoyl-CoA + H2O (R04749, EC 4.2.1.17). Catalysed by enoyl-CoA hydratase: BAY61_15235, BAY61_18650, BAY61_24310; 3-hydroxyacyl-CoA dehydrogenase / enoyl-CoA hydratase / 3-hydroxybutyryl-CoA epimerase: BAY61_25775.
23) (S)-Hydroxyhexanoyl-CoA <=> 3-Oxohexanoyl-CoA. (S)-Hydroxyhexanoyl-CoA + NAD+ <=> 3-Oxohexanoyl-CoA + NADH + H+ (R04748, EC 1.1.1.35). Catalysed by 3-hydroxyacyl-CoA dehydrogenase / enoyl-CoA hydratase / 3-hydroxybutyryl-CoA epimerase: BAY61_25775; 3-hydroxyacyl-CoA dehydrogenase: BAY61_05955.
24) 3-Oxohexanoyl-CoA <=> Butanoyl-CoA + Acetyl-CoA. Acetyl-CoA + Butanoyl-CoA <=> CoA + 3-Oxohexanoyl-CoA (R01177, EC 2.3.1.16, 2.3.1.9). Catalysed by acetyl-CoA C-acetyltransferase: BAY61_11005, BAY61_13230, BAY61_15185, BAY61_16040, BAY61_16095, BAY61_16115, BAY61_16230, BAY61_17775, BAY61_18485, BAY61_19430, BAY61_24415, BAY61_25780, BAY61_26720, BAY61_31125, BAY61_31225, BAY61_10980, BAY61_16240, BAY61_24710; acetyl-CoA acyltransferase: BAY61_10980, BAY61_11285, BAY61_16240, BAY61_24710, BAY61_27275.
25) Butanoyl-CoA => Crotonoyl-CoA. Butanoyl-CoA + FAD <=> FADH2 + Crotonoyl-CoA (R01175, EC 1.3.3.6, 1.3.8.7). Catalysed by acyl-CoA oxidase: BAY61_26630; acyl-CoA dehydrogenase: BAY61_06760, BAY61_19370, BAY61_19530, BAY61_25795, BAY61_27665.
26) Crotonoyl-CoA <=> (S)-3-Hydroxybutanoyl-CoA. (S)-3-Hydroxybutanoyl-CoA <=> Crotonoyl-CoA + H2O (R03026, EC 4.2.1.17). Catalysed by enoyl-CoA hydratase: BAY61_15235, BAY61_18650, BAY61_24310; 3-hydroxyacyl-CoA dehydrogenase / enoyl-CoA hydratase / 3-hydroxybutyryl-CoA epimerase: BAY61_25775.
27) (S)-3-Hydroxybutanoyl-CoA <=> Acetoacetyl-CoA. (S)-3-Hydroxybutanoyl-CoA + NAD+ <=> Acetoacetyl-CoA + NADH + H+ (R01975, EC 1.1.1.35). Catalysed by 3-hydroxyacyl-CoA dehydrogenase / enoyl-CoA hydratase / 3-hydroxybutyryl-CoA epimerase: BAY61_25775; 3-hydroxyacyl-CoA dehydrogenase: BAY61_05955.
28) Acetoacetyl-CoA <=> Acetyl-CoA. 2 Acetyl-CoA <=> CoA + Acetoacetyl-CoA (R00238, EC 2.3.1.16, 2.3.1.9). Catalysed by acetyl-CoA C-acetyltransferase: BAY61_11005, BAY61_13230, BAY61_15185, BAY61_16040, BAY61_16095, BAY61_16115, BAY61_16230, BAY61_17775, BAY61_18485, BAY61_19430, BAY61_24415, BAY61_25780, BAY61_26720, BAY61_31125, BAY61_31225, BAY61_10980, BAY61_16240, BAY61_24710; acetyl-CoA acyltransferase: BAY61_10980, BAY61_11285, BAY61_16240, BAY61_24710, BAY61_27275.

[Further reactions]
* Hexadecanoic acid <=> Palmitoyl-CoA. ATP + Hexadecanoic acid + CoA <=> AMP + Palmitoyl-CoA + Diphosphate (R01280, EC 6.2.1.3). Catalysed by long-chain-fatty-acid---CoA ligase: BAY61_01970, BAY61_03865, BAY61_10675, BAY61_11020, BAY61_31120, BAY61_31155.
* (S)-3-Hydroxybutanoyl-CoA <=> (R)-3-Hydroxybutanoyl-CoA (R03276, EC 5.1.2.3). Catalysed by 3-hydroxyacyl-CoA dehydrogenase / enoyl-CoA hydratase / 3-hydroxybutyryl-CoA epimerase: BAY61_25775.
* Glutaryl-CoA => Crotonoyl-CoA. Glutaryl-CoA + FAD <=> FADH2 + Crotonoyl-CoA + CO2 (R02487, EC 1.3.8.6). Catalysed by glutaryl-CoA dehydrogenase: BAY61_07680, BAY61_08445.
* Primary alcohol <=> Aldehyde. Primary alcohol + NAD+ <=> Aldehyde + NADH + H+ (R00623, EC 1.1.1.1). Catalysed by S-(hydroxymethyl)glutathione dehydrogenase / alcohol dehydrogenase: BAY61_23420; alcohol dehydrogenase, propanol-preferring: BAY61_17540.
* Aldehyde <=> Fatty acid. Aldehyde + NAD+ + H2O <=> Fatty acid + NADH + H+ (R00631, EC 1.2.1.3). Catalysed by aldehyde dehydrogenase (NAD+): BAY61_03525, BAY61_13360, BAY61_23410.

[Modules complete in this genome]
* beta-Oxidation, acyl-CoA synthesis (M00086)
* beta-Oxidation (M00087)
